# Glycolysis / Gluconeogenesis - Kocuria varians
KEGG pathway kvr00010
Organism: Kocuria varians (Prokaryotes > Bacteria > Actinomycetota > Kocuria)
Genes are placed on KEGG's reference pathway by orthology. The organism may not use every step.
Class: Metabolism > Carbohydrate metabolism

Glycolysis is the process of converting glucose into pyruvate and generating small amounts of ATP (energy) and NADH (reducing power). It is a central pathway that produces important precursor metabolites: six-carbon compounds of glucose-6P and fructose-6P and three-carbon compounds of glycerone-P, glyceraldehyde-3P, glycerate-3P, phosphoenolpyruvate, and pyruvate. Acetyl-CoA, another important precursor metabolite, is produced by oxidative decarboxylation of pyruvate. When the enzyme genes of this pathway are examined in completely sequenced genomes, the reaction steps of three-carbon compounds from glycerone-P to pyruvate form a conserved core module, which is found in almost all organisms and which sometimes contains operon structures in bacterial genomes. Gluconeogenesis is a synthesis pathway of glucose from noncarbohydrate precursors. It is essentially a reversal of glycolysis with minor variations of alternative paths.

[Glycolysis (Embden-Meyerhof pathway), glucose => pyruvate (module M00001, complete in this genome)]
1) alpha-D-Glucose => alpha-D-Glucose 6-phosphate. Polyphosphate + alpha-D-Glucose <=> Polyphosphate + alpha-D-Glucose 6-phosphate (R02189, EC 2.7.1.63). Catalysed by polyphosphate glucokinase: ppgK (CIB50_0002089).
2) alpha-D-Glucose 6-phosphate <=> D-Fructose 6-phosphate (R13199, EC 5.3.1.9). Catalysed by glucose-6-phosphate isomerase: pgi (CIB50_0001911).
3) D-Fructose 6-phosphate => D-Fructose 1,6-bisphosphate. ATP + D-Fructose 6-phosphate <=> ADP + D-Fructose 1,6-bisphosphate (R00756, EC 2.7.1.11). Catalysed by ATP-dependent phosphofructokinase / diphosphate-dependent phosphofructokinase: pfp (CIB50_0000112).
4) D-Fructose 1,6-bisphosphate <=> Glycerone phosphate + D-Glyceraldehyde 3-phosphate (R01068, EC 4.1.2.13). Catalysed by fructose-bisphosphate aldolase, class II: fba (CIB50_0000507).
5) Glycerone phosphate <=> D-Glyceraldehyde 3-phosphate. D-Glyceraldehyde 3-phosphate <=> Glycerone phosphate (R01015, EC 5.3.1.1). Catalysed by triosephosphate isomerase (TIM): tpiA (CIB50_0001916).
6) D-Glyceraldehyde 3-phosphate <=> 3-Phospho-D-glyceroyl phosphate. D-Glyceraldehyde 3-phosphate + Orthophosphate + NAD+ <=> 3-Phospho-D-glyceroyl phosphate + NADH + H+ (R01061, EC 1.2.1.12). Catalysed by glyceraldehyde 3-phosphate dehydrogenase (phosphorylating): gap2 (CIB50_0001113), gapA (CIB50_0001918).
7) 3-Phospho-D-glyceroyl phosphate <=> 3-Phospho-D-glycerate. ATP + 3-Phospho-D-glycerate <=> ADP + 3-Phospho-D-glyceroyl phosphate (R01512, EC 2.7.2.3). Catalysed by phosphoglycerate kinase: pgk (CIB50_0001917).
8) 3-Phospho-D-glycerate <=> 2-Phospho-D-glycerate. 2-Phospho-D-glycerate <=> 3-Phospho-D-glycerate (R01518, EC 5.4.2.11). Catalysed by 2,3-bisphosphoglycerate-dependent phosphoglycerate mutase: gpmA_2 (CIB50_0001213).
9) 2-Phospho-D-glycerate <=> Phosphoenolpyruvate. 2-Phospho-D-glycerate <=> Phosphoenolpyruvate + H2O (R00658, EC 4.2.1.11). Catalysed by enolase 1/2/3: eno (CIB50_0001317).
10) Phosphoenolpyruvate => Pyruvate. ATP + Pyruvate <=> ADP + Phosphoenolpyruvate (R00200, EC 2.7.1.40). Catalysed by pyruvate kinase: pyk_2 (CIB50_0001947), pyk_1 (CIB50_0000362).

[Gluconeogenesis, oxaloacetate => fructose-6P (module M00003, complete in this genome)]
1) Oxaloacetate => Phosphoenolpyruvate. GTP + Oxaloacetate <=> GDP + Phosphoenolpyruvate + CO2 (R00431, EC 4.1.1.32). Catalysed by phosphoenolpyruvate carboxykinase (GTP): pckG (CIB50_0000371). Alternatively: ITP + Oxaloacetate <=> IDP + Phosphoenolpyruvate + CO2 (R00726, EC 4.1.1.32). Catalysed by phosphoenolpyruvate carboxykinase (GTP): pckG.
2) Phosphoenolpyruvate <=> 2-Phospho-D-glycerate. Reaction R00658 (eno), as in step 9 of module M00001.
3) 2-Phospho-D-glycerate <=> 3-Phospho-D-glycerate. Reaction R01518 (gpmA_2), as in step 8 of module M00001.
4) 3-Phospho-D-glycerate <=> 3-Phospho-D-glyceroyl phosphate. Reaction R01512 (pgk), as in step 7 of module M00001.
5) 3-Phospho-D-glyceroyl phosphate <=> D-Glyceraldehyde 3-phosphate. Reaction R01061 (gap2, gapA), as in step 6 of module M00001.
6) D-Glyceraldehyde 3-phosphate <=> Glycerone phosphate. Reaction R01015 (tpiA), as in step 5 of module M00001.
7) Glycerone phosphate + D-Glyceraldehyde 3-phosphate <=> D-Fructose 1,6-bisphosphate. Reaction R01068 (fba), as in step 4 of module M00001.
8) D-Fructose 1,6-bisphosphate => D-Fructose 6-phosphate. D-Fructose 1,6-bisphosphate + H2O <=> D-Fructose 6-phosphate + Orthophosphate (R00762, EC 3.1.3.11). Catalysed by fructose-1,6-bisphosphatase II: glpX (CIB50_0001348).

[Pyruvate oxidation, pyruvate => acetyl-CoA (module M00307, complete in this genome)]
1) Pyruvate + Thiamin diphosphate => 2-(alpha-Hydroxyethyl)thiamine diphosphate. Pyruvate + Thiamin diphosphate <=> 2-(alpha-Hydroxyethyl)thiamine diphosphate + CO2 (R00014, EC 1.2.4.1). Catalysed by pyruvate dehydrogenase E1 component: aceE (CIB50_0002093).
2) 2-(alpha-Hydroxyethyl)thiamine diphosphate + Enzyme N6-(lipoyl)lysine <=> [Dihydrolipoyllysine-residue acetyltransferase] S-acetyldihydrolipoyllysine + Thiamin diphosphate (R03270, EC 1.2.4.1). Catalysed by pyruvate dehydrogenase E1 component: aceE.
3) [Dihydrolipoyllysine-residue acetyltransferase] S-acetyldihydrolipoyllysine <=> Acetyl-CoA + Enzyme N6-(dihydrolipoyl)lysine. Acetyl-CoA + Enzyme N6-(dihydrolipoyl)lysine <=> CoA + [Dihydrolipoyllysine-residue acetyltransferase] S-acetyldihydrolipoyllysine (R02569, EC 2.3.1.12). Catalysed by pyruvate dehydrogenase E2 component (dihydrolipoyllysine-residue acetyltransferase): aceF (CIB50_0001684).
* Alternative to steps 1-3: Pyruvate => Acetyl-CoA. Pyruvate + CoA + NAD+ <=> Acetyl-CoA + CO2 + NADH + H+ (R00209, EC 1.2.1.104). Catalysed by pyruvate dehydrogenase E1 component: aceE; dihydrolipoyl dehydrogenase: pdhD (CIB50_0001685); pyruvate dehydrogenase E2 component (dihydrolipoyllysine-residue acetyltransferase): aceF.
4) Enzyme N6-(dihydrolipoyl)lysine <=> Enzyme N6-(lipoyl)lysine. Enzyme N6-(dihydrolipoyl)lysine + NAD+ <=> Enzyme N6-(lipoyl)lysine + NADH + H+ (R07618, EC 1.8.1.4). Catalysed by dihydrolipoyl dehydrogenase: pdhD.

[Further reactions]
* alpha-D-Glucose <=> beta-D-Glucose (R01602, EC 5.1.3.3). Catalysed by aldose 1-epimerase: galM (CIB50_0000943).
* beta-D-Glucose => beta-D-Glucose 6-phosphate. Polyphosphate + beta-D-Glucose <=> Polyphosphate + beta-D-Glucose 6-phosphate (R02187, EC 2.7.1.63). Catalysed by polyphosphate glucokinase: ppgK.
* alpha-D-Glucose 6-phosphate <=> beta-D-Glucose 6-phosphate (R02739, EC 5.1.3.15, 5.3.1.9). Catalysed by glucose-6-phosphate 1-epimerase: yeaD (CIB50_0000293); glucose-6-phosphate isomerase: pgi.
* alpha-D-Glucose 6-phosphate <=> beta-D-Fructose 6-phosphate (R02740, EC 5.3.1.9). Catalysed by glucose-6-phosphate isomerase: pgi.
* D-Fructose 6-phosphate <=> D-Fructose 1,6-bisphosphate. Diphosphate + D-Fructose 6-phosphate <=> Orthophosphate + D-Fructose 1,6-bisphosphate (R00764, EC 2.7.1.90). Catalysed by ATP-dependent phosphofructokinase / diphosphate-dependent phosphofructokinase: pfp.
* Acetate => Acetyl-CoA. ATP + Acetate + CoA <=> AMP + Diphosphate + Acetyl-CoA (R00235, EC 6.2.1.1). Catalysed by acetyl-CoA synthetase: acsA_1 (CIB50_0000238), acsA_2 (CIB50_0000439), acsA_3 (CIB50_0000518).
* Acetaldehyde <=> Acetate. Acetaldehyde + NADP+ + H2O <=> Acetate + NADPH + H+ (R00711, EC 1.2.1.-). Catalysed by aldehyde dehydrogenase: thcA (CIB50_0001401).
* (S)-Lactate <=> Pyruvate. (S)-Lactate + NAD+ <=> Pyruvate + NADH + H+ (R00703, EC 1.1.1.27). Catalysed by L-lactate dehydrogenase: ldh2 (CIB50_0000187).
* Ethanol <=> Acetaldehyde. Ethanol + NADP+ <=> Acetaldehyde + NADPH + H+ (R00746, EC 1.1.1.2). Catalysed by alcohol dehydrogenase (NADP+): adhc1 (CIB50_0001097).
* Ethanol <=> Acetaldehyde. Ethanol + NAD+ <=> Acetaldehyde + NADH + H+ (R00754, EC 1.1.1.1). Catalysed by alcohol dehydrogenase, propanol-preferring: adh (CIB50_0000432).
* D-Glucose 1-phosphate <=> alpha-D-Glucose 6-phosphate (R00959, EC 5.4.2.2). Catalysed by phosphoglucomutase: pgm (CIB50_0001133).

[Compounds on the reference map, across all species]
Pyruvate; Acetyl-CoA; D-Glucose; Acetate; Oxaloacetate; Thiamin diphosphate; Phosphoenolpyruvate; Acetaldehyde; D-Fructose 6-phosphate; D-Glucose 1-phosphate; Glycerone phosphate; D-Glyceraldehyde 3-phosphate; (S)-Lactate; 3-Phospho-D-glycerate; beta-D-Glucose; 3-Phospho-D-glyceroyl phosphate; alpha-D-Glucose; D-Fructose 1,6-bisphosphate; Ethanol; 2-Phospho-D-glycerate; alpha-D-Glucose 6-phosphate; 2,3-Bisphospho-D-glycerate; beta-D-Glucose 6-phosphate; Salicin; 2-(alpha-Hydroxyethyl)thiamine diphosphate; Arbutin; Arbutin 6-phosphate; Salicin 6-phosphate; Enzyme N6-(lipoyl)lysine; Enzyme N6-(dihydrolipoyl)lysine; [Dihydrolipoyllysine-residue acetyltransferase] S-acetyldihydrolipoyllysine

[Modules complete in this genome]
* Glycolysis, core module involving three-carbon compounds (M00002)
* Gluconeogenesis, oxaloacetate => fructose-6P (M00003)
* Glycolysis (Embden-Meyerhof pathway), glucose => pyruvate (M00001)
* Pyruvate oxidation, pyruvate => acetyl-CoA (M00307)

[Related pathways]
* Citrate cycle (TCA cycle); Pentose phosphate pathway; Starch and sucrose metabolism; Pyruvate metabolism; Propanoate metabolism; Carbon fixation by Calvin cycle
